# Protein translocation > mitochondrion > inner mitochondrion membrane TIM22 insertion system > component Tim9

Organism: Setaria italica
Source: MapMan bin assignment (PLAZA 5.0)

Genes assigned to this bin (3):
- Seita.3G065100
- Seita.3G326600
- Seita.9G217100

Identifier: 23.2.4.3
Parent bin: Protein translocation > mitochondrion > inner mitochondrion membrane TIM22 insertion system
